Glycosphingolipid biosynthesis-globo series in Seriola lalandi dorsalis
Subsystem of 1841481 (GEMsforTrophicLevels), a genome-scale metabolic model of Seriola lalandi dorsalis. It holds 9 reactions and 21 genes.

reaction | equation | compartment | EC | gene rule | PMID
Globotriaosylceramide 3-Beta-N-Acetylgalactosaminyltransferase | globotriaosylceramide + UDP-N-acetyl-D-galactosamine → globoside + H+ + UDP | lysosome | 2.4.1.79 | LOC111673421 or b3galt8 | -
Alpha-Galactosidase | globotriaosylceramide + H2O → galactose + LacCer pool | cytosol | 3.2.1.22 | gla | -
Globotriaosylceramide 3-Beta-N-Acetylgalactosaminyltransferase | globotriaosylceramide + UDP-N-acetyl-D-galactosamine → globoside + H+ + UDP | cytosol | 2.4.1.79 | LOC111673421 or b3galt8 | -
Beta-N-Acetylhexosaminidase | globoside + H2O → globotriaosylceramide + N-acetylgalactosamine | cytosol | 3.2.1.52 | LOC111653965 or hexb or hexd or hexa | -
HMR 0809 | globoside + UDP-galactose → galactosylgloboside + H+ + UDP | cytosol | 2.4.1.- | LOC111673421 or b3galt8 | -
Beta-Galactoside Alpha-2, 3-Sialyltransferase | CMP-N-acetylneuraminate + galactosylgloboside → CMP + monosialylgalactosylgloboside | cytosol | 2.4.99.4 | LOC111671443 or LOC111671475 or LOC111655537 or LOC111655538 or LOC111655539 or st3gal4 or st3gal2 | -
Alpha-N-Acetylneuraminate Alpha-2, 8-Sialyltransferase | monosialylgalactosylgloboside + UDP-N-acetyl-D-galactosamine → H+ + UDP + V3(NeuAc)2-Gb5Cer | cytosol | 2.4.99.8 | st8sia1 | -
Globoside Alpha-N-Acetylgalactosaminyltransferase | globoside + UDP-N-acetyl-D-galactosamine → H+ + IV3GalNAca-Gb4Cer + UDP | cytosol | 2.4.1.88 | LOC111659436 or LOC111659413 or ENSSLDG00000017816 or LOC111645940 | -
Alpha-N-Acetylgalactosaminidase | H2O + IV3GalNAca-Gb4Cer → globoside + N-acetylgalactosamine | cytosol | 3.2.1.49 | LOC111664120 or LOC111672770 | -

Genes: gla, LOC111673421, b3galt8, LOC111653965, hexb, hexd, hexa, LOC111659436, LOC111659413, ENSSLDG00000017816, LOC111645940, LOC111664120, LOC111672770, LOC111671443, LOC111671475, LOC111655537, LOC111655538, LOC111655539, st3gal4, st3gal2, st8sia1